# Cell cycle organisation > cytokinesis > preprophase microtubule organization > TON1-TRM-PP2A (TTP) preprophase band formation complex > component TRM

Organism: Cenchrus purpureus
Source: MapMan bin assignment (PLAZA 5.0)

Genes assigned to this bin (6):
GWHGAORA047595, GWHGAORA006350, GWHGAORA049480, GWHGAORA008678, GWHGAORA056352, GWHGAORA027923

Identifier: 13.4.1.2.2
Parent bin: Cell cycle organisation > cytokinesis > preprophase microtubule organization > TON1-TRM-PP2A (TTP) preprophase band formation complex
